Organism: Streptomyces gilvosporeus. Proteins placed by automatic annotation (unreviewed entries).

Sub-pathway: dUMP from dCTP
Step 1 of 1: dCTP deaminase (dUMP-forming) (EC 3.5.4.30). Genes: dcd (B1H19_20350, A0A1V0TTQ0)
  dCTP + 2 H2O = dUMP + NH4(+) + diphosphate [RHEA:19205]

Sub-pathway: dUMP from dCTP (dUTP route)
Step 2 of 2: dUTP diphosphatase (EC 3.6.1.23). Genes: dut (B1H19_29995, A0A1V0TY45)
  dUTP + H2O = dUMP + diphosphate + H(+) [RHEA:10248]

Pathway: dUMP biosynthesis (pyrimidine metabolism) in Streptomyces gilvosporeus.
